Erythritol degradation in Octadecabacter arcticus 238

Class: Carbohydrate metabolism. Proteins placed by automatic annotation (unreviewed entries).

Member: L-erythrulose-1-phosphate isomerase (EC 5.3.1.33). Genes: tpiA1 (OA238_c12960, M9RM64)
  L-erythrulose 1-phosphate = D-erythrulose 4-phosphate [RHEA:49588]
